Pathway: Riboflavin metabolism - Spirosoma foliorum
KEGG pathway sfol00740
Organism: Spirosoma foliorum (Prokaryotes > Bacteria > Bacteroidota > Spirosoma)
Derived from the reference map by orthology, which does not show that the pathway is active here.
Class: Metabolism > Metabolism of cofactors and vitamins

Riboflavin biosynthesis, plants and bacteria, GTP => riboflavin/FMN/FAD (module M00125, partly present):
1. GTP => 2,5-Diamino-6-(5-phospho-D-ribosylamino)pyrimidin-4(3H)-one. GTP + 4 H2O <=> Formate + 2,5-Diamino-6-(5-phospho-D-ribosylamino)pyrimidin-4(3H)-one + 2 Orthophosphate (R00425, EC 3.5.4.25). Catalysed by GTP cyclohydrolase II: H3H32_12470; 3,4-dihydroxy 2-butanone 4-phosphate synthase / GTP cyclohydrolase II: H3H32_22000.
2. 2,5-Diamino-6-(5-phospho-D-ribosylamino)pyrimidin-4(3H)-one => 5-Amino-6-(5'-phosphoribosylamino)uracil. 2,5-Diamino-6-(5-phospho-D-ribosylamino)pyrimidin-4(3H)-one + H2O <=> 5-Amino-6-(5'-phosphoribosylamino)uracil + Ammonia (R03459, EC 3.5.4.26). Catalysed by diaminohydroxyphosphoribosylaminopyrimidine deaminase / 5-amino-6-(5-phosphoribosylamino)uracil reductase: ribD (H3H32_19370).
3. 5-Amino-6-(5'-phosphoribosylamino)uracil => 5-Amino-6-(5'-phospho-D-ribitylamino)uracil. 5-Amino-6-(5'-phospho-D-ribitylamino)uracil + NADP+ <=> 5-Amino-6-(5'-phosphoribosylamino)uracil + NADPH + H+ (R03458, EC 1.1.1.193). Catalysed by diaminohydroxyphosphoribosylaminopyrimidine deaminase / 5-amino-6-(5-phosphoribosylamino)uracil reductase: ribD.
4. 5-Amino-6-(5'-phospho-D-ribitylamino)uracil => 5-Amino-6-(1-D-ribitylamino)uracil. Reaction R07280. No gene is listed for this step.
5. New starting compound: D-Ribulose 5-phosphate => L-3,4-Dihydroxybutan-2-one 4-phosphate. D-Ribulose 5-phosphate <=> L-3,4-Dihydroxybutan-2-one 4-phosphate + Formate (R07281, EC 4.1.99.12). Catalysed by 3,4-dihydroxy 2-butanone 4-phosphate synthase / GTP cyclohydrolase II: H3H32_22000.
6. 5-Amino-6-(1-D-ribitylamino)uracil + L-3,4-Dihydroxybutan-2-one 4-phosphate => 6,7-Dimethyl-8-(D-ribityl)lumazine. 5-Amino-6-(1-D-ribitylamino)uracil + L-3,4-Dihydroxybutan-2-one 4-phosphate <=> 6,7-Dimethyl-8-(D-ribityl)lumazine + 2 H2O + Orthophosphate (R04457, EC 2.5.1.78). Catalysed by 6,7-dimethyl-8-ribityllumazine synthase: H3H32_31270.
7. 6,7-Dimethyl-8-(D-ribityl)lumazine => Riboflavin. 2 6,7-Dimethyl-8-(D-ribityl)lumazine <=> Riboflavin + 5-Amino-6-(1-D-ribitylamino)uracil (R00066, EC 2.5.1.9). Catalysed by riboflavin synthase: H3H32_00715.
8. Riboflavin => FMN. ATP + Riboflavin <=> ADP + FMN (R00549, EC 2.7.1.26). Catalysed by riboflavin kinase / FMN adenylyltransferase: H3H32_04405.
9. FMN => FAD. ATP + FMN <=> Diphosphate + FAD (R00161, EC 2.7.7.2). Catalysed by riboflavin kinase / FMN adenylyltransferase: H3H32_04405.

Further reactions:
  Prenol => Dimethylallyl phosphate. Prenol + ATP <=> Dimethylallyl phosphate + ADP (R12897, EC 2.7.1.-). Catalysed by hydroxyethylthiazole kinase: thiM (H3H32_23090).

Compounds on the reference map, across all species:
FAD; GTP; FMN; D-Ribulose 5-phosphate; Dimethylallyl diphosphate; Riboflavin; Ribitol; Reduced riboflavin; 5-Amino-6-(5'-phosphoribosylamino)uracil; 2,5-Diamino-6-(5-phospho-D-ribosylamino)pyrimidin-4(3H)-one; FADH2; Prenol; Lumichrome; Reduced FMN; Dimethylbenzimidazole; 6,7-Dimethyl-8-(D-ribityl)lumazine; 5-Amino-6-(5'-phospho-D-ribitylamino)uracil; 5-Amino-6-(1-D-ribitylamino)uracil; 7-Hydroxy-6-methyl-8-ribityllumazine; L-3,4-Dihydroxybutan-2-one 4-phosphate; 2-Amino-5-formylamino-6-(5-phospho-D-ribosylamino)pyrimidin-4(3H)-one; 2,5-Diamino-6-(5-phospho-D-ribitylamino)pyrimidin-4(3H)-one; Dimethylallyl phosphate; Prenylated FMNH2

Related pathways:
  Pentose phosphate pathway; Pentose and glucuronate interconversions; Purine metabolism; Porphyrin metabolism; Terpenoid backbone biosynthesis
